Organism: Eucalyptus grandis
Source: MapMan bin assignment (PLAZA 5.0)

Genes assigned to this bin (2):
- LOC104419008 (alanine--tRNA ligase, chloroplastic/mitochondrial)
- LOC104421590 (alanine--tRNA ligase)

MapMan bin: Protein biosynthesis > aminoacyl-tRNA synthetase activities > alanine-tRNA ligase
Identifier: 17.2.1
Parent bin: Protein biosynthesis > aminoacyl-tRNA synthetase activities
